Organism: Clavibacter phaseoli. Proteins placed by automatic annotation (unreviewed entries).

Sub-pathway: FAD from FMN
Step 1 of 1: FAD synthase (EC 2.7.7.2); riboflavin kinase (EC 2.7.1.26). Genes: ITJ42_13335 (A0A8I0SEW3)
  FMN + ATP + H(+) = FAD + diphosphate [RHEA:17237]
  riboflavin + ATP = FMN + ADP + H(+) [RHEA:14357]

Pathway: FAD biosynthesis (cofactor biosynthesis) in Clavibacter phaseoli.
